# Protein biosynthesis > ribosome biogenesis > small ribosomal subunit (SSU) > SSU proteome > component RPS5

Organism: Micromonas commoda
Source: MapMan bin assignment (PLAZA 5.0)

Genes assigned to this bin (1):
- MCO07G162

Identifier: 17.1.3.1.6
Parent bin: Protein biosynthesis > ribosome biogenesis > small ribosomal subunit (SSU) > SSU proteome
